Metabolic network seed_Seed198094_1 of Bacillus anthracis: one group of reactions.

- glutamate racemase (rxn00193): D-glutamate <=> L-glutamate [cytoplasm]. Genes: peg.791 or peg.4357
- D-Ribulose-5-phosphate 3-epimerase (rxn01116): D-ribulose 5-phosphate <=> D-xylulose 5-phosphate [cytoplasm]. Genes: peg.3668
- UDP-N-acetyl-D-glucosamine 2-epimerase (rxn00292): UDP + N-acetyl-D-mannosamine + H(+) <=> UDP-N-acetyl-alpha-D-glucosamine + H2O [cytoplasm]. Genes: peg.5029 or peg.5096
- trans-4-Hydroxy-L-proline 2-epimerase (rxn02360): trans-4-hydroxy-L-proline <=> cis-4-hydroxy-D-proline [cytoplasm]. Genes: peg.2608
- dTDP-4-dehydro-6-deoxy-D-glucose 3,5-epimerase (rxn02000): dTDP-4-dehydro-beta-L-rhamnose <=> dTDP-4-dehydro-6-deoxy-alpha-D-glucose [cytoplasm]. Genes: peg.1129
- UDP-N-acetyl-D-glucosamine 4-epimerase (rxn00295): UDP-N-acetyl-alpha-D-galactosamine <=> UDP-N-acetyl-alpha-D-glucosamine [cytoplasm]. Genes: peg.5093 or peg.5274
- UDP-N-acetyl-D-glucosamine 2-epimerase (rxn00297): UDP-N-acetyl-alpha-D-mannosamine <=> UDP-N-acetyl-alpha-D-glucosamine [cytoplasm]. Genes: peg.5029 or peg.5096
- UDP-glucose 4-epimerase (rxn00214): UDP-alpha-D-galactose <=> UDP-alpha-D-glucose [cytoplasm]. Genes: peg.5093 or peg.5274
- alanine racemase (rxn00283): D-alanine <=> L-alanine [cytoplasm]. Genes: peg.233 or peg.1907
- LL-2,6-Diaminoheptanedioate 2-epimerase (rxn01974): meso-2,6-diaminopimelate <=> (2S,6S)-2,6-diaminopimelate [cytoplasm]. Genes: peg.4782

Group: Isomerases: racemases and epimerases (EC 5.1)
